CRISPR-Cas system in Candidatus Methylospira mobilis Shm1

Genome GCF_009498235.1 (Gammaproteobacteria); 15 of 46 orthologous groups present.

- Cas3, CRISPR-Cas type I system-associated endonuclease/helicase Cas3 (COG1203): F6R98_RS00780 (WP_153247310.1, 919 aa), F6R98_RS05445 (WP_153248121.1, 772 aa)
- Cas2, CRISPR/Cas system-associated endoribonuclease Cas2 (COG1343): F6R98_RS05485 (WP_153248129.1, 96 aa)
- Cas4, CRISPR/Cas system-associated exonuclease Cas4, RecB family (COG1468): F6R98_RS05475 (WP_153248127.1, 214 aa)
- Cas1, CRISPR-Cas system-associated integrase Cas1 (COG1518): F6R98_RS00830 (WP_153247320.1, 303 aa), F6R98_RS05480 (WP_153248128.1, 344 aa), F6R98_RS21285 (WP_153250803.1, 315 aa)
- Cas5, CRISPR/Cas system-associated protein Cas5, RAMP superfamily (COG1688): F6R98_RS00800 (WP_153247314.1, 254 aa)
- Csa3, CRISPR-associated protein Csa3, CARF domain (COG3415): F6R98_RS04025 (WP_153247883.1, 163 aa)
- Cas7, CRISPR-Cas system type I effector complex subunit Cas7,  RAMP superfamily (COG3649): F6R98_RS05460 (WP_153248124.1, 318 aa)
- Cas3f, CRISPR-Cas type I-F system-associated endonuclease/helicase Cas3f, fused to Cas2 domain (COG5932): F6R98_RS21280 (WP_153250802.1, 1094 aa)
- Cas5f, CRISPR-Cas system type I-F effector complex subunit Cas5f/Csy2,  RAMP superfamily (COG5933): F6R98_RS21255 (WP_153250798.1, 303 aa)
- Cas6e, CRISPR-Cas system endoribonuclease Cas6e, RAMP superfamily (COG5934): F6R98_RS00795 (WP_153247313.1, 356 aa)
- Cas6f, CRISPR-Cas system endoribonuclease Cas6f/Csy4, RAMP superfamily (COG5935): F6R98_RS21245 (WP_153250797.1, 192 aa)
- Cas8c, CRISPR-Cas system type I-C effector complex large subunit Cas8c (COG5941): F6R98_RS05455 (WP_153248123.1, 640 aa)
- Cas8e, CRISPR-Cas system type I-E effector complex large subunit Cas8e (COG5942): F6R98_RS00785 (WP_194270078.1, 549 aa)
- Cas8f, CRISPR-Cas system type I-F effector complex large subunit Cas8f (COG5943): F6R98_RS21260 (WP_153250799.1, 397 aa)
- Cse2gr11, CRISPR-Cas system type I-E effector complex small subunit Cse2 (COG5949): F6R98_RS00790 (WP_153247312.1, 169 aa)
Not found in this genome: Csm5 (COG1332), Cmr4 (COG1336), Csm3 (COG1337), Cas10 (COG1353), Cmr1 (COG1367), Csm2 (COG1421), Csx1 (COG1517), Csm4 (COG1567), Cas6 (COG1583), Cmr6 (COG1604), Cmr3 (COG1769), Cas7 (COG1857), Cas3 (COG2254), Cmr5 (COG3337), Cas9 (COG3513), Csm6 (COG4006), Cas4 (COG4343), Cas6a (COG5551), Cas10d (COG5930), Cas12a (COG5931), Cas7f (COG5936), Cas8a4 (COG5937), Cas8b1 (COG5938), Cas8b2 (COG5939), Cas8b3 (COG5940), Cas8g1 (COG5944), Csb1gr7 (COG5945), Csb5gr5 (COG5946), Csc1gr5 (COG5947), Csc2gr7 (COG5948), Csx10gr5 (COG5950)
